# O-Antigen repeat unit biosynthesis - Cellulomonas fimi
KEGG pathway cfi00542
Organism: Cellulomonas fimi (Prokaryotes > Bacteria > Actinomycetota > Cellulomonas)
Projected from a reference pathway through KEGG orthologs, so not all of it need apply to this organism.
Class: Metabolism > Glycan biosynthesis and metabolism

O-antigen is a repetitive glycan polymer synthesized as the most variable part in the lipopolysaccharide (LPS) biosynthesis (map00541). Structural diversity of O-antigen repeat units results from genetic diversity as summarized here for completely sequenced Escherichia coli genomes, many of which are for pathogenic strains.

Genes:
  Celf_2807: Glycosyl transferase, family 4, conserved region [K02851; EC 2.7.8.33, 2.7.8.35]
